# Toll-like receptor signaling pathway - Mastomys coucha (southern multimammate mouse)
KEGG pathway mcoc04620
Organism: Mastomys coucha (southern multimammate mouse) (Eukaryotes > Animals > Mammals > Rodents)
Derived from the reference map by orthology, which does not show that the pathway is active here.
Class: Organismal Systems > Immune system

Specific families of pattern recognition receptors are responsible for detecting microbial pathogens and generating innate immune responses. Toll-like receptors (TLRs) are membrane-bound receptors identified as homologs of Toll in Drosophila. Mammalian TLRs are expressed on innate immune cells, such as macrophages and dendritic cells, and respond to the membrane components of Gram-positive or Gram-negative bacteria. Pathogen recognition by TLRs provokes rapid activation of innate immunity by inducing production of proinflammatory cytokines and upregulation of costimulatory molecules. TLR signaling pathways are separated into two groups: a MyD88-dependent pathway that leads to the production of proinflammatory cytokines with quick activation of NF-{kappa}B and MAPK, and a MyD88-independent pathway associated with the induction of IFN-beta and IFN-inducible genes, and maturation of dendritic cells with slow activation of NF-{kappa}B and MAPK.

Interactions and regulation (reference wiring, genes placed by orthology)
Key: -> activation, -| inhibition, => induced expression, =| repressed expression, --- binding, -+- dissociation, ..> indirect effect, -/- lost interaction, ... state change.
Tlr1 --- Tlr2
Tlr2 -> Rac1; the complex of Myd88 + Tollip + Tirap
Rac1 -> Pik3cb group (Pik3cb, Pik3ca, Pik3cd, Pik3r2, Pik3r1, Pik3r3)
Pik3cb group -> Akt1/Akt2/Akt3 (indirect effect)
Akt1/Akt2/Akt3 -> Nfkb1/Rela (indirect effect)
Nfkb1/Rela => Tnf; Il1b; Il6; Il12a/Il12b; 116104586 [IL8]; Ccl5; 116077413 [CCL3]; 116077707 [CCL4]/116078014 [CCL4]
Ly96 --- Tlr4
Tlr4 -> Myd88; Ticam2
Ticam2 -> Ticam1
Ticam1 -> Traf3; the complex of Traf6 + Ripk1
the complex of Traf6 + Ripk1 -> Map3k7
Map3k7 -> Ikbkb; Map2k3/Map2k6; Map2k4/Map2k7 (phosphorylation)
Ikbkb phosphorylates Nfkbia
Nfkbia -| Nfkb1/Rela
Map2k4/Map2k7 phosphorylates Mapk10/Mapk9/Mapk8
Mapk10/Mapk9/Mapk8 phosphorylates Fos/Jun
Fos/Jun => Tnf; Il1b; Il6; Il12a/Il12b; 116104586 [IL8]; Ccl5; 116077413 [CCL3]; 116077707 [CCL4]/116078014 [CCL4]
Map2k3/Map2k6 phosphorylates Mapk13 group (Mapk13, Mapk14, Mapk11, Mapk12)
Mapk13 group -> Fos/Jun
Traf3 -> the complex of Tbk1 + Ikbke
the complex of Tbk1 + Ikbke -> Irf7; Irf3 (phosphorylation)
Irf7 => 116095401 [IFNA] group (116095401 [IFNA], 116095403 [IFNA], 116095406 [IFNA], 116095408 [IFNA], 116095410 [IFNA], 116095417 [IFNA], 116095418 [IFNA], 116095419 [IFNA], 116095420 [IFNA], 116095421 [IFNA], 116096218 [IFNA]); Ifnb1
Irf3 => Cd40; Cd80; Cd86; Ifnb1; Cxcl10; Cxcl11; Cxcl9
Myd88 -> the complex of Irak1 + Irak4; Fadd
Fadd -> Casp8
the complex of Irak1 + Irak4 -> Traf6
Traf6 -> Map3k7; Irf5
Irf5 => Tnf; Il1b; Il6; Il12a/Il12b; 116104586 [IL8]; Ccl5; 116077413 [CCL3]; 116095401 [IFNA] group; Ifnb1
Irf5 is linked to 116077707 [CCL4]/116078014 [CCL4] (relation type not given)
Tlr6 --- Tlr2
Cd14 -> Tlr4
the complex of Myd88 + Tirap -> Traf6
Tab1 --- Tab2; Map3k7
the complex of Ikbkb + Chuk + Ikbkg -> Nfkb1
Tlr5 -> Myd88
Ripk1 -| Traf6
Map3k8 -| Nfkb1
Map3k8 phosphorylates Map2k1/Map2k2
Map2k1/Map2k2 phosphorylates Mapk6/Mapk1/Mapk3
Mapk6/Mapk1/Mapk3 -> Fos/Jun
Tlr9 -> Myd88
Myd88 -> Irak1
Tlr3 -> Ticam1
Tlr7/Tlr8 --- Myd88
Irak4 --- Traf6
Irak4 -> Irak1 (phosphorylation)
Irak1 -> Irf7 (phosphorylation)
Traf6 -> Irf7 (phosphorylation)
Spp1 -> Irf7
Chuk phosphorylates Irf7
116095401 [IFNA] group -> Ifnar1/Ifnar2
Ifnar1/Ifnar2 -> Jak1; Tyk2
Tyk2 -> the complex of Irf9 + Stat2 + Stat1
the complex of Irf9 + Stat2 + Stat1 => Cxcl10; Cxcl11
Jak1 -> the complex of Irf9 + Stat2 + Stat1
Ifnb1 -> Ifnar1/Ifnar2
Stat1 => Cxcl9

Genes
Mapk10 (116067982): mitogen-activated protein kinase 10 isoform X1 [K04440; EC 2.7.11.24]
Tlr5 (116068152): toll-like receptor 5 [K10168]
Rac1 (116068714): ras-related C3 botulinum toxin substrate 1 [K04392]
Map2k7 (116068848): dual specificity mitogen-activated protein kinase kinase 7 isoform X1 [K04431; EC 2.7.12.2]
Ikbkb (116069014): inhibitor of nuclear factor kappa-B kinase subunit beta [K07209; EC 2.7.11.10]
Tlr3 (116069217): toll-like receptor 3 isoform X1 [K05401]
Pik3r2 (116069491): phosphatidylinositol 3-kinase regulatory subunit beta [K02649]
Cxcl9 (116070658): C-X-C motif chemokine 9 [K05416]
Spp1 (116070754): osteopontin [K06250]
Myd88 (116073051): myeloid differentiation primary response protein MyD88 [K04729]
Tirap (116073400): toll/interleukin-1 receptor domain-containing adapter protein isoform X1 [K05403]
Tlr9 (116073433): toll-like receptor 9 [K10161]
Mapk6 (116073648): mitogen-activated protein kinase 6 [K04371; EC 2.7.11.24]
Map2k1 (116073764): dual specificity mitogen-activated protein kinase kinase 1 [K04368; EC 2.7.12.2]
Tyk2 (116073782): non-receptor tyrosine-protein kinase TYK2 isoform X1 [K11219; EC 2.7.10.2]
Pik3cb (116073929): phosphatidylinositol 4,5-bisphosphate 3-kinase catalytic subunit beta isoform isoform X1 [K00922; EC 2.7.1.153]
Tnf (116074547): tumor necrosis factor isoform X1 [K03156]
Mapk13 (116075101): mitogen-activated protein kinase 13 [K04441; EC 2.7.11.24]
Ticam1 (116075485): TIR domain-containing adapter molecule 1 isoform X1 [K05842]
Mapk14 (116075516): mitogen-activated protein kinase 14 isoform X1 [K04441; EC 2.7.11.24]
Map2k2 (116076013): dual specificity mitogen-activated protein kinase kinase 2 isoform X1 [K04369; EC 2.7.12.2]
Tab1 (116076094): TGF-beta-activated kinase 1 and MAP3K7-binding protein 1 [K04403]
Stat2 (116076236): signal transducer and activator of transcription 2 [K11221]
Tbk1 (116076589): serine/threonine-protein kinase TBK1 [K05410; EC 2.7.11.10]
Mapk9 (116076765): mitogen-activated protein kinase 9 isoform X1 [K04440; EC 2.7.11.24]
116077413: C-C motif chemokine 3 [K05408]
Ccl5 (116077650): C-C motif chemokine 5 [K12499]
Il12b (116077653): interleukin-12 subunit beta [K05425]
116077707: C-C motif chemokine 4 [K12964]
Mapk11 (116077765): mitogen-activated protein kinase 11 isoform X1 [K04441; EC 2.7.11.24]
Mapk12 (116077791): mitogen-activated protein kinase 12 isoform X1 [K04441; EC 2.7.11.24]
Map2k3 (116077938): dual specificity mitogen-activated protein kinase kinase 3 isoform X1 [K04432; EC 2.7.12.2]
116078014: C-C motif chemokine 4 [K12964]
Irak4 (116078433): interleukin-1 receptor-associated kinase 4 [K04733; EC 2.7.11.1]
Map2k4 (116079018): dual specificity mitogen-activated protein kinase kinase 4 isoform X1 [K04430; EC 2.7.12.2]
Map2k6 (116079135): dual specificity mitogen-activated protein kinase kinase 6 isoform X1 [K04433; EC 2.7.12.2]
Akt1 (116079779): RAC-alpha serine/threonine-protein kinase [K04456; EC 2.7.11.1]
Nfkbia (116080443): NF-kappa-B inhibitor alpha [K04734]
Fos (116080518): proto-oncogene c-Fos [K04379]
Traf3 (116080944): TNF receptor-associated factor 3 [K03174]
Ripk1 (116082569): receptor-interacting serine/threonine-protein kinase 1 [K02861; EC 2.7.11.1]
Pik3r1 (116083721): phosphatidylinositol 3-kinase regulatory subunit alpha isoform X1 [K02649]
Irf9 (116084367): interferon regulatory factor 9 [K04693]
Mapk8 (116085336): mitogen-activated protein kinase 8 isoform X1 [K04440; EC 2.7.11.24]
Mapk1 (116085641): mitogen-activated protein kinase 1 [K04371; EC 2.7.11.24]
Cd86 (116085876): T-lymphocyte activation antigen CD86 isoform X1 [K05413]
Cd80 (116085901): T-lymphocyte activation antigen CD80 [K05412]
Irak1 (116086115): interleukin-1 receptor-associated kinase 1 isoform X1 [K04730; EC 2.7.11.1]
Ifnar2 (116086124): interferon alpha/beta receptor 2 isoform X1 [K05131]
Ifnar1 (116086128): interferon alpha/beta receptor 1 [K05130]
Ikbkg (116086280): NF-kappa-B essential modulator isoform X1 [K07210]
Map3k8 (116086796): mitogen-activated protein kinase kinase kinase 8 [K04415; EC 2.7.11.25]
Ticam2 (116087132): TIR domain-containing adapter molecule 2 [K05409]
Cd14 (116087597): monocyte differentiation antigen CD14 [K04391]
Map3k7 (116088003): mitogen-activated protein kinase kinase kinase 7 isoform X1 [K04427; EC 2.7.11.25]
Ly96 (116088210): lymphocyte antigen 96 isoform X1 [K05400]
Stat1 (116088407): signal transducer and activator of transcription 1-alpha/beta [K11220]
Casp8 (116088467): caspase-8 [K04398; EC 3.4.22.61]
Traf6 (116090551): TNF receptor-associated factor 6 isoform X1 [K03175; EC 2.3.2.27]
Tlr8 (116090566): toll-like receptor 8 [K10170]
Tlr7 (116090574): toll-like receptor 7 isoform X1 [K05404]
Il1b (116090916): interleukin-1 beta [K04519]
Lbp (116091305): lipopolysaccharide-binding protein [K05399]
Cd40 (116091386): tumor necrosis factor receptor superfamily member 5 isoform X1 [K03160]
Tlr2 (116093042): toll-like receptor 2 [K10159]
Ctsk (116093414): cathepsin K [K01371; EC 3.4.22.38]
Nfkb1 (116093825): nuclear factor NF-kappa-B p105 subunit isoform X1 [K02580]
Il12a (116094048): interleukin-12 subunit alpha [K05406]
Pik3ca (116095058): phosphatidylinositol 4,5-bisphosphate 3-kinase catalytic subunit alpha isoform isoform X1 [K00922; EC 2.7.1.153]
Ifnb1 (116095400): interferon beta [K05415]
116095401: interferon alpha [K05414]
116095403: interferon alpha [K05414]
116095406: interferon alpha [K05414]
116095408: interferon alpha [K05414]
116095410: interferon alpha [K05414]
116095417: interferon alpha [K05414]
116095418: interferon alpha [K05414]
116095419: interferon alpha [K05414]
116095420: interferon alpha [K05414]
116095421: interferon alpha [K05414]
Tlr4 (116096145): toll-like receptor 4 [K10160]
116096218: interferon alpha [K05414]
Jun (116096245): transcription factor AP-1 [K04448]
Jak1 (116096295): tyrosine-protein kinase JAK1 [K11217; EC 2.7.10.2]
Pik3r3 (116096465): phosphatidylinositol 3-kinase regulatory subunit gamma isoform X1 [K02649]
Pik3cd (116097037): phosphatidylinositol 4,5-bisphosphate 3-kinase catalytic subunit delta isoform isoform X1 [K00922; EC 2.7.1.153]
Il6 (116097436): interleukin-6 [K05405]
Tab2 (116097745): TGF-beta-activated kinase 1 and MAP3K7-binding protein 2 [K04404]
Irf5 (116098667): interferon regulatory factor 5 [K09446]
Ikbke (116098877): inhibitor of nuclear factor kappa-B kinase subunit epsilon [K07211; EC 2.7.11.10]
Akt2 (116101889): RAC-beta serine/threonine-protein kinase [K04456; EC 2.7.11.1]
Irf3 (116102161): interferon regulatory factor 3 isoform X1 [K05411]
Mapk3 (116102969): mitogen-activated protein kinase 3 [K04371; EC 2.7.11.24]
Irf7 (116103213): interferon regulatory factor 7 isoform X1 [K09447]
Tollip (116103234): toll-interacting protein isoform X1 [K05402]
Fadd (116103283): FAS-associated death domain protein [K02373]
Rela (116103403): transcription factor p65 isoform X1 [K04735]
Chuk (116103881): inhibitor of nuclear factor kappa-B kinase subunit alpha isoform X1 [K04467; EC 2.7.11.10]
Akt3 (116104026): RAC-gamma serine/threonine-protein kinase isoform X1 [K04456; EC 2.7.11.1]
Cxcl11 (116104496): C-X-C motif chemokine 11 isoform X1 [K12672]
Cxcl10 (116104497): C-X-C motif chemokine 10 [K12671]
Tlr1 (116104545): toll-like receptor 1 [K05398]
Tlr6 (116104546): toll-like receptor 6 [K10169]
116104586: interleukin 8 [K10030]

Related pathways
MAPK signaling pathway; Cytokine-cytokine receptor interaction; NF-kappa B signaling pathway; Ubiquitin mediated proteolysis; PI3K-Akt signaling pathway; Apoptosis; Complement and coagulation cascades; JAK-STAT signaling pathway
